# Arachidonic acid metabolism - Pseudoduganella umbonata
KEGG pathway mum00590
Organism: Pseudoduganella umbonata (Prokaryotes > Bacteria > Betaproteobacteria > Pseudoduganella)
Derived from the reference map by orthology, which does not show that the pathway is active here.
Class: Metabolism > Lipid metabolism

[Reactions]
Phosphatidylcholine <=> Arachidonate. Phosphatidylcholine + H2O <=> 1-Acyl-sn-glycero-3-phosphocholine + Arachidonate (R01317, EC 3.1.1.4). Catalysed by phospholipase A1/A2: FCL38_04855.
Leukotriene A4 => Leukotriene B4. Leukotriene A4 + H2O <=> Leukotriene B4 (R03057, EC 3.3.2.6). Catalysed by leukotriene-A4 hydrolase: FCL38_22475.
